Galactose metabolism - Pseudaeromonas aegiceratis
KEGG pathway pagi00052
Organism: Pseudaeromonas aegiceratis (Prokaryotes > Bacteria > other Gammaproteobacteria > Pseudaeromonas)
Derived from the reference map by orthology, which does not show that the pathway is active here.
Class: Metabolism > Carbohydrate metabolism

[Galactose degradation, Leloir pathway, galactose => alpha-D-glucose-1P (module M00632, complete in this genome)]
(1) D-Galactose <=> alpha-D-Galactose (R10619, EC 5.1.3.3). Catalysed by aldose 1-epimerase: galM (ABHF91_04280).
(2) alpha-D-Galactose => alpha-D-Galactose 1-phosphate. ATP + alpha-D-Galactose <=> ADP + alpha-D-Galactose 1-phosphate (R01092, EC 2.7.1.6). Catalysed by galactokinase: galK (ABHF91_04285).
(3) alpha-D-Galactose 1-phosphate + UDP-glucose <=> UDP-alpha-D-galactose + D-Glucose 1-phosphate. UDP-glucose + alpha-D-Galactose 1-phosphate <=> D-Glucose 1-phosphate + UDP-alpha-D-galactose (R00955, EC 2.7.7.12). Catalysed by UDPglucose--hexose-1-phosphate uridylyltransferase: galT (ABHF91_04290).
(4) UDP-alpha-D-galactose <=> UDP-glucose. UDP-glucose <=> UDP-alpha-D-galactose (R00291, EC 5.1.3.2). Catalysed by UDP-glucose 4-epimerase: galE (ABHF91_04295), galE (ABHF91_11575).

[Further reactions]
* D-Tagatose 6-phosphate <=> D-Tagatose 1,6-bisphosphate. D-Tagatose 6-phosphate + ATP <=> D-Tagatose 1,6-bisphosphate + ADP (R03236, EC 2.7.1.11). Catalysed by 6-phosphofructokinase 1: pfkA (ABHF91_07190).
* D-Tagatose 6-phosphate <=> D-Tagatose 1,6-bisphosphate. CTP + D-Tagatose 6-phosphate <=> CDP + D-Tagatose 1,6-bisphosphate (R03237, EC 2.7.1.11). Catalysed by 6-phosphofructokinase 1: pfkA.
* D-Tagatose 6-phosphate <=> D-Tagatose 1,6-bisphosphate. UTP + D-Tagatose 6-phosphate <=> UDP + D-Tagatose 1,6-bisphosphate (R03238, EC 2.7.1.11). Catalysed by 6-phosphofructokinase 1: pfkA.
* D-Tagatose 6-phosphate <=> D-Tagatose 1,6-bisphosphate. ITP + D-Tagatose 6-phosphate <=> IDP + D-Tagatose 1,6-bisphosphate (R03239, EC 2.7.1.11). Catalysed by 6-phosphofructokinase 1: pfkA.
* D-Galactose <=> D-Tagatose (R13545, EC 5.3.1.4). Catalysed by L-arabinose isomerase: araA (ABHF91_04830).
* alpha-D-Glucose <=> alpha-D-Glucose 6-phosphate. ATP + alpha-D-Glucose <=> ADP + alpha-D-Glucose 6-phosphate (R01786, EC 2.7.1.2). Catalysed by glucokinase: glk (ABHF91_10250).
* Galactan => D-Galactose. Galactan + H2O <=> D-Galactose + Galactan (R01105, EC 3.2.1.23). Catalysed by beta-galactosidase: ABHF91_04375.
* alpha-D-Galactosyl-(1->3)-1D-myo-inositol <=> D-Galactose + myo-Inositol. alpha-D-Galactosyl-(1->3)-1D-myo-inositol + H2O <=> myo-Inositol + D-Galactose (R01194, EC 3.2.1.22). Catalysed by alpha-galactosidase: ABHF91_08765.
* Raffinose => Sucrose. Raffinose + H2O <=> D-Galactose + Sucrose (R01103, EC 3.2.1.22). Catalysed by alpha-galactosidase: ABHF91_08765.
* Sucrose => D-Glucose + D-Fructose. Sucrose + H2O <=> D-Fructose + D-Glucose (R00801, EC 3.2.1.20, 3.2.1.26). Catalysed by alpha-glucosidase: malZ (ABHF91_04505), malZ (ABHF91_16080); beta-fructofuranosidase: ABHF91_06705.
* Raffinose => Melibiose. Raffinose + H2O <=> Melibiose + D-Fructose (R02410, EC 3.2.1.26). Catalysed by beta-fructofuranosidase: ABHF91_06705.
* Melibiose => D-Galactose + D-Glucose. Melibiose + H2O <=> D-Galactose + D-Glucose (R01101, EC 3.2.1.22). Catalysed by alpha-galactosidase: ABHF91_08765.
* Stachyose => D-Galactose + Raffinose. Stachyose + H2O <=> Raffinose + D-Galactose (R03634, EC 3.2.1.22). Catalysed by alpha-galactosidase: ABHF91_08765.
* Stachyose => D-Gal alpha 1->6D-Gal alpha 1->6D-Glucose. Stachyose + H2O <=> D-Gal alpha 1->6D-Gal alpha 1->6D-Glucose + D-Fructose (R03635, EC 3.2.1.26). Catalysed by beta-fructofuranosidase: ABHF91_06705.
* D-Gal alpha 1->6D-Gal alpha 1->6D-Glucose => Melibiose + D-Galactose. D-Gal alpha 1->6D-Gal alpha 1->6D-Glucose + H2O <=> D-Galactose + Melibiose (R05549, EC 3.2.1.22). Catalysed by alpha-galactosidase: ABHF91_08765.
* D-Glucose 1-phosphate <=> UDP-glucose. UTP + D-Glucose 1-phosphate <=> Diphosphate + UDP-glucose (R00289, EC 2.7.7.9). Catalysed by UTP--glucose-1-phosphate uridylyltransferase: galU (ABHF91_11350).
* D-Glucose 1-phosphate <=> alpha-D-Glucose 6-phosphate (R00959, EC 5.4.2.2). Catalysed by phosphoglucomutase: pgm (ABHF91_06230).
* 3-beta-D-Galactosyl-sn-glycerol <=> Glycerol + D-Galactose. 3-beta-D-Galactosyl-sn-glycerol + H2O <=> D-Galactose + Glycerol (R01104, EC 3.2.1.22). Catalysed by alpha-galactosidase: ABHF91_08765.
* Epimelibiose <=> D-Mannose + D-Galactose. Epimelibiose + H2O <=> D-Mannose + D-Galactose (R01329, EC 3.2.1.22). Catalysed by alpha-galactosidase: ABHF91_08765.
* Melibiitol <=> D-Sorbitol + D-Galactose. Melibiitol + H2O <=> D-Sorbitol + D-Galactose (R02926, EC 3.2.1.22). Catalysed by alpha-galactosidase: ABHF91_08765.

[Modules complete in this genome]
* Galactose degradation, Leloir pathway, galactose => alpha-D-glucose-1P (M00632)
* UDP-Gal biosynthesis, Gal => UDP-Gal (M00554)
